Non-phosphorylated Entner-Doudoroff pathway in Paroceanicella profunda D4M1

Genome GCF_005887635.2 (Alphaproteobacteria); 10 of 11 orthologous groups present.

- Gdh, Glucose 1-dehydrogenase (COG1063; EC 1.1.1.47): FDP22_RS05885 (WP_138575756.1, 348 aa), FDP22_RS15290 (WP_205910785.1, 330 aa), FDP22_RS21105 (WP_170317837.1, 331 aa)
- Gld, Glucose 1-dehydrogenase (COG2303; EC 1.1.5.9): FDP22_RS00465 (WP_138577331.1, 593 aa), FDP22_RS00640 (WP_205910821.1, 568 aa), FDP22_RS02545 (WP_138576485.1, 562 aa), FDP22_RS06600 (WP_138577696.1, 569 aa), FDP22_RS14730 (WP_138578225.1, 529 aa), FDP22_RS17105 (WP_138576013.1, 542 aa)
- Gnl, Gluconolactonase (COG3386; EC 3.1.1.17): FDP22_RS00545 (WP_138577303.1, 375 aa), FDP22_RS03805 (WP_138579442.1, 381 aa), FDP22_RS19475 (WP_138573479.1, 296 aa), FDP22_RS21025 (WP_170317825.1, 285 aa), FDP22_RS21505 (WP_138576327.1, 305 aa)
- GntK, Gluconate kinase (COG3265; EC 2.7.1.12): FDP22_RS00740 (WP_239031831.1, 170 aa)
- GntF, Gluconate kinase (COG1070; EC 2.7.1.12): FDP22_RS08035 (WP_138572214.1, 482 aa), FDP22_RS18295 (WP_138573911.1, 512 aa)
- Gad, Gluconate dehydratase (COG4948; EC 4.2.1.39): FDP22_RS02960 (WP_138576347.1, 387 aa), FDP22_RS06925 (WP_138572421.1, 378 aa), FDP22_RS15275 (WP_138574944.1, 325 aa), FDP22_RS20795 (WP_138576098.1, 398 aa), FDP22_RS21545 (WP_138576235.1, 373 aa), FDP22_RS22090 (WP_138577058.1, 399 aa), FDP22_RS22465 (WP_138576918.1, 465 aa)
- CutA, Glyceraldehyde dehydrogenase large chain (COG1529; EC 1.2.99.8): FDP22_RS02465 (WP_138576515.1, 734 aa), FDP22_RS05480 (WP_138575680.1, 728 aa), FDP22_RS07355 (WP_138572326.1, 741 aa), FDP22_RS07660 (WP_138572273.1, 907 aa), FDP22_RS08630 (WP_138572114.1, 751 aa), FDP22_RS09620 (WP_138571940.1, 766 aa), FDP22_RS09715 (WP_138571922.1, 790 aa), FDP22_RS09795 (WP_205910767.1, 761 aa), FDP22_RS15860 (WP_138575147.1, 772 aa), FDP22_RS15915 (WP_138575168.1, 730 aa), FDP22_RS15935 (WP_138575174.1, 772 aa), FDP22_RS15995 (WP_138575194.1, 726 aa), FDP22_RS16450 (WP_138575352.1, 726 aa), FDP22_RS19320 (WP_138573537.1, 759 aa), FDP22_RS21900 (WP_143972302.1, 595 aa), FDP22_RS22680 (WP_138576845.1, 785 aa)
- CutB, Glyceraldehyde dehydrogenase medium chain (COG1319; EC 1.2.99.8): FDP22_RS05475 (WP_138575679.1, 316 aa), FDP22_RS07665 (WP_138572272.1, 281 aa), FDP22_RS08635 (WP_138572113.1, 352 aa), FDP22_RS09720 (WP_138571921.1, 261 aa), FDP22_RS15920 (WP_138575170.1, 325 aa), FDP22_RS21920 (WP_138576837.1, 296 aa)
- CutC, Glyceraldehyde dehydrogenase small chain (COG2080; EC 1.2.99.8): FDP22_RS02460 (WP_138576517.1, 148 aa), FDP22_RS05470 (WP_138575678.1, 201 aa), FDP22_RS07360 (WP_138572325.1, 152 aa), FDP22_RS07660 (WP_138572273.1, 907 aa), FDP22_RS08640 (WP_138572112.1, 166 aa), FDP22_RS09710 (WP_138571923.1, 156 aa), FDP22_RS15855 (WP_138575145.1, 154 aa), FDP22_RS15925 (WP_239031953.1, 153 aa), FDP22_RS16000 (WP_138575196.1, 150 aa), FDP22_RS16445 (WP_138575350.1, 150 aa), FDP22_RS21905 (WP_138576843.1, 168 aa)
- GckA, Glycerate 2-kinase (COG2379; EC 2.7.1.165): FDP22_RS11415 (WP_138573049.1, 420 aa)
Not found in this genome: GarK (COG1929)
